Pathway: Degradation of flavonoids - Caldicellulosiruptor naganoensis
KEGG pathway cnag00946
Organism: Caldicellulosiruptor naganoensis (Prokaryotes > Bacteria > other Bacillota > Caldicellulosiruptor)
The steps and any description are KEGG's general ones. This genome's genes are matched to them by orthology.
Only part of this genome's gene assignments is listed here.
Class: Metabolism > Biosynthesis of other secondary metabolites

Reactions
- Daidzin => Daidzein. Daidzin + H2O <=> Daidzein + beta-D-Glucose (R13051, EC 3.2.1.21). Catalysed by beta-glucosidase: OTJ99_002175; beta-glucosidase: OTJ99_002165.
- Genistin => Genistein. Genistin + H2O <=> Genistein + beta-D-Glucose (R13052, EC 3.2.1.21). Catalysed by beta-glucosidase: OTJ99_002175; beta-glucosidase: OTJ99_002165.
- Isoquercitrin => Quercetin. Isoquercitrin + H2O <=> Quercetin + beta-D-Glucose (R13065, EC 3.2.1.21). Catalysed by beta-glucosidase: OTJ99_002175; beta-glucosidase: OTJ99_002165.
- Naringenin 7-O-beta-D-glucoside => Naringenin. Naringenin 7-O-beta-D-glucoside + H2O <=> Naringenin + beta-D-Glucose (R13081, EC 3.2.1.21). Catalysed by beta-glucosidase: OTJ99_002175; beta-glucosidase: OTJ99_002165.
